One subsystem of EMBL GEMs Oceanobacillus rekensis PT 11, a genome-scale metabolic model of Oceanobacillus rekensis PT 11: 4 reactions and 5 genes.
The model file names no subsystems; reactions are grouped by the subsystem or pathway that their identifiers have in BiGG, VMH, KEGG or MetaCyc, so a group may be only a fragment of its pathway.

1. Glyoxylate oxidase
   Glyoxylate + H2O + NAD+ -> 2 H+ + NADH + Oxalate  (cytosol)
   Genes: WP_087972246.1 or WP_087973866.1

2. Glyoxylate dehydrogenase, EC 1.2.3.5
   Glyoxylate + H2O + O2 -> H+ + Hydrogen peroxide + Oxalate  (cytosol)
   Genes: WP_087974459.1

3. Glycine oxidase, EC 1.4.3.19, 1.4.3.3
   Glycine + H2O + O2 -> Glyoxylate + Hydrogen peroxide + Ammonium  (cytosol)
   Genes: WP_087974282.1

4. Serine-glyoxilate aminotransferase, EC 2.6.1.45
   Glyoxylate + L-Serine <-> Glycine + Hydroxypyruvate  (cytosol)
   Genes: WP_087974607.1

Subsystem: Glyoxylate and dicarboxylate metabolism